Organism: Spirosoma rhododendri. Proteins placed by automatic annotation (unreviewed entries).

Sub-pathway: lipid IV(A) from (3R)-3-hydroxytetradecanoyl-[acyl-carrier-protein] and UDP-N-acetyl-alpha-D-glucosamine
Step 6 of 6: tetraacyldisaccharide 4'-kinase (EC 2.7.1.130). Genes: lpxK (HH216_20445, A0A7L5DVQ9)
  a lipid A disaccharide + ATP = a lipid IVA + ADP + H(+) [RHEA:67840]

Pathway: lipid IV(A) biosynthesis (glycolipid biosynthesis) in Spirosoma rhododendri.
